Organism: Burkholderia puraquae. Proteins placed by automatic annotation (unreviewed entries).

Sub-pathway: lipid IV(A) from (3R)-3-hydroxytetradecanoyl-[acyl-carrier-protein] and UDP-N-acetyl-alpha-D-glucosamine
Step 1 of 6: acyl-[acyl-carrier-protein]--UDP-N-acetylglucosamine O-acyltransferase (EC 2.3.1.129). Genes: lpxA (B7G54_12425, A0A1X1PII6)
  a (3R)-hydroxyacyl-[ACP] + UDP-N-acetyl-alpha-D-glucosamine = a UDP-3-O-[(3R)-3-hydroxyacyl]-N-acetyl-alpha-D-glucosamine + holo-[ACP] [RHEA:67812]
Step 2 of 6: UDP-3-O-acyl-N-acetylglucosamine deacetylase (EC 3.5.1.108). Genes: lpxC (B7G54_29810, A0A1X1P9L1), lpxC (B7G54_26785, A0A1X1PBR1)
  a UDP-3-O-[(3R)-3-hydroxyacyl]-N-acetyl-alpha-D-glucosamine + H2O = a UDP-3-O-[(3R)-3-hydroxyacyl]-alpha-D-glucosamine + acetate [RHEA:67816]
Step 4 of 6: UDP-2,3-diacylglucosamine diphosphatase (EC 3.6.1.54). Genes: lpxH (B7G54_11900, A0A1X1PI58)
  UDP-2-N,3-O-bis[(3R)-3-hydroxytetradecanoyl]-alpha-D-glucosamine + H2O = 2-N,3-O-bis[(3R)-3-hydroxytetradecanoyl]-alpha-D-glucosaminyl 1-phosphate + UMP + 2 H(+) [RHEA:25213]
Step 6 of 6: tetraacyldisaccharide 4'-kinase (EC 2.7.1.130). Genes: lpxK (B7G54_22395, A0A1X1PD14)
  a lipid A disaccharide + ATP = a lipid IVA + ADP + H(+) [RHEA:67840]

Pathway: lipid IV(A) biosynthesis (glycolipid biosynthesis) in Burkholderia puraquae.
